# Glycolysis / Gluconeogenesis - Herbaspirillum seropedicae SmR1
KEGG pathway hse00010
Organism: Herbaspirillum seropedicae SmR1 (Prokaryotes > Bacteria > Betaproteobacteria > Herbaspirillum)
Derived from the reference map by orthology, which does not show that the pathway is active here.
Class: Metabolism > Carbohydrate metabolism

[Gluconeogenesis, oxaloacetate => fructose-6P (module M00003, complete in this genome)]
Step 1: Oxaloacetate => Phosphoenolpyruvate. GTP + Oxaloacetate <=> GDP + Phosphoenolpyruvate + CO2 (R00431, EC 4.1.1.32). Catalysed by phosphoenolpyruvate carboxykinase (GTP): pckA (Hsero_4312). Alternatively: ITP + Oxaloacetate <=> IDP + Phosphoenolpyruvate + CO2 (R00726, EC 4.1.1.32). Catalysed by phosphoenolpyruvate carboxykinase (GTP): pckA.
Step 2: Phosphoenolpyruvate <=> 2-Phospho-D-glycerate. 2-Phospho-D-glycerate <=> Phosphoenolpyruvate + H2O (R00658, EC 4.2.1.11). Catalysed by enolase 1/2/3: eno (Hsero_2770).
Step 3: 2-Phospho-D-glycerate <=> 3-Phospho-D-glycerate (R01518, EC 5.4.2.11). Catalysed by 2,3-bisphosphoglycerate-dependent phosphoglycerate mutase: gpmA (Hsero_0163); 2,3-bisphosphoglycerate-dependent phosphoglycerate mutase: gpmB (Hsero_0410).
Step 4: 3-Phospho-D-glycerate <=> 3-Phospho-D-glyceroyl phosphate. ATP + 3-Phospho-D-glycerate <=> ADP + 3-Phospho-D-glyceroyl phosphate (R01512, EC 2.7.2.3). Catalysed by phosphoglycerate kinase: pgk (Hsero_0670).
Step 5: 3-Phospho-D-glyceroyl phosphate <=> D-Glyceraldehyde 3-phosphate. D-Glyceraldehyde 3-phosphate + Orthophosphate + NAD+ <=> 3-Phospho-D-glyceroyl phosphate + NADH + H+ (R01061, EC 1.2.1.12). Catalysed by glyceraldehyde 3-phosphate dehydrogenase (phosphorylating): gapA (Hsero_1417).
Step 6: D-Glyceraldehyde 3-phosphate <=> Glycerone phosphate (R01015, EC 5.3.1.1). Catalysed by triosephosphate isomerase (TIM): tpiA (Hsero_1765).
Step 7: Glycerone phosphate + D-Glyceraldehyde 3-phosphate <=> D-Fructose 1,6-bisphosphate. D-Fructose 1,6-bisphosphate <=> Glycerone phosphate + D-Glyceraldehyde 3-phosphate (R01068, EC 4.1.2.13). Catalysed by fructose-bisphosphate aldolase, class II: fbaA (Hsero_0672).
Step 8: D-Fructose 1,6-bisphosphate => D-Fructose 6-phosphate. D-Fructose 1,6-bisphosphate + H2O <=> D-Fructose 6-phosphate + Orthophosphate (R00762, EC 3.1.3.11). Catalysed by fructose-1,6-bisphosphatase I: fbp (Hsero_3549).

[Pyruvate oxidation, pyruvate => acetyl-CoA (module M00307, complete in this genome)]
Step 1: Pyruvate + Thiamin diphosphate => 2-(alpha-Hydroxyethyl)thiamine diphosphate. Pyruvate + Thiamin diphosphate <=> 2-(alpha-Hydroxyethyl)thiamine diphosphate + CO2 (R00014, EC 1.2.4.1). Catalysed by pyruvate dehydrogenase E1 component: aceE1 (Hsero_3978), aceE (Hsero_1453).
Step 2: 2-(alpha-Hydroxyethyl)thiamine diphosphate + Enzyme N6-(lipoyl)lysine <=> [Dihydrolipoyllysine-residue acetyltransferase] S-acetyldihydrolipoyllysine + Thiamin diphosphate (R03270, EC 1.2.4.1). Catalysed by pyruvate dehydrogenase E1 component: aceE1, aceE.
Step 3: [Dihydrolipoyllysine-residue acetyltransferase] S-acetyldihydrolipoyllysine <=> Acetyl-CoA + Enzyme N6-(dihydrolipoyl)lysine. Acetyl-CoA + Enzyme N6-(dihydrolipoyl)lysine <=> CoA + [Dihydrolipoyllysine-residue acetyltransferase] S-acetyldihydrolipoyllysine (R02569, EC 2.3.1.12). Catalysed by pyruvate dehydrogenase E2 component (dihydrolipoyllysine-residue acetyltransferase): aceF (Hsero_1454).
  Alternative to steps 1-3: Pyruvate => Acetyl-CoA. Pyruvate + CoA + NAD+ <=> Acetyl-CoA + CO2 + NADH + H+ (R00209, EC 1.2.1.104). Catalysed by pyruvate dehydrogenase E1 component: aceE1, aceE; dihydrolipoyl dehydrogenase: lpdA (Hsero_2967), lpdA (Hsero_1455); pyruvate dehydrogenase E2 component (dihydrolipoyllysine-residue acetyltransferase): aceF.
Step 4: Enzyme N6-(dihydrolipoyl)lysine <=> Enzyme N6-(lipoyl)lysine. Enzyme N6-(dihydrolipoyl)lysine + NAD+ <=> Enzyme N6-(lipoyl)lysine + NADH + H+ (R07618, EC 1.8.1.4). Catalysed by dihydrolipoyl dehydrogenase: lpdA.

[Glycolysis (Embden-Meyerhof pathway), glucose => pyruvate (module M00001, partly present)]
Step 1: alpha-D-Glucose => alpha-D-Glucose 6-phosphate. ATP + alpha-D-Glucose <=> ADP + alpha-D-Glucose 6-phosphate (R01786, EC 2.7.1.2). Catalysed by glucokinase: glk (Hsero_3580).
Step 2: alpha-D-Glucose 6-phosphate <=> D-Fructose 6-phosphate (R13199, EC 5.3.1.9). Catalysed by glucose-6-phosphate isomerase: pgi (Hsero_1099), pgi (Hsero_2497).
Step 3: D-Fructose 6-phosphate => D-Fructose 1,6-bisphosphate. Reaction R00756 or R05805. No gene is listed for this step.
Step 4: D-Fructose 1,6-bisphosphate <=> Glycerone phosphate + D-Glyceraldehyde 3-phosphate. Reaction R01068 (fbaA), as in step 7 of module M00003.
Step 5: Glycerone phosphate <=> D-Glyceraldehyde 3-phosphate. Reaction R01015 (tpiA), as in step 6 of module M00003.
Step 6: D-Glyceraldehyde 3-phosphate <=> 3-Phospho-D-glyceroyl phosphate. Reaction R01061 (gapA), as in step 5 of module M00003.
Step 7: 3-Phospho-D-glyceroyl phosphate <=> 3-Phospho-D-glycerate. Reaction R01512 (pgk), as in step 4 of module M00003.
Step 8: 3-Phospho-D-glycerate <=> 2-Phospho-D-glycerate. Reaction R01518 (gpmA, gpmB), as in step 3 of module M00003.
Step 9: 2-Phospho-D-glycerate <=> Phosphoenolpyruvate. Reaction R00658 (eno), as in step 2 of module M00003.
Step 10: Phosphoenolpyruvate => Pyruvate. ATP + Pyruvate <=> ADP + Phosphoenolpyruvate (R00200, EC 2.7.1.40). Catalysed by pyruvate kinase: pykA (Hsero_0671).

[Further reactions]
  alpha-D-Glucose <=> beta-D-Glucose (R01602, EC 5.1.3.3). Catalysed by aldose 1-epimerase: galM (Hsero_4492), galM (Hsero_1032).
  beta-D-Glucose => beta-D-Glucose 6-phosphate. ATP + beta-D-Glucose <=> ADP + beta-D-Glucose 6-phosphate (R01600, EC 2.7.1.2). Catalysed by glucokinase: glk.
  alpha-D-Glucose 6-phosphate <=> beta-D-Glucose 6-phosphate (R02739, EC 5.1.3.15, 5.3.1.9). Catalysed by glucose-6-phosphate 1-epimerase: Hsero_1470; glucose-6-phosphate isomerase: pgi.
  alpha-D-Glucose 6-phosphate <=> beta-D-Fructose 6-phosphate (R02740, EC 5.3.1.9). Catalysed by glucose-6-phosphate isomerase: pgi.
  Pyruvate <=> Phosphoenolpyruvate. ATP + Pyruvate + H2O <=> AMP + Phosphoenolpyruvate + Orthophosphate (R00199, EC 2.7.9.2). Catalysed by pyruvate, water dikinase: ppsA (Hsero_2195).
  Acetate => Acetyl-CoA. ATP + Acetate + CoA <=> AMP + Diphosphate + Acetyl-CoA (R00235, EC 6.2.1.1). Catalysed by acetyl-CoA synthetase: acs (Hsero_0924), acs (Hsero_0019), acs (Hsero_1545).
  Acetaldehyde <=> Acetate. Acetaldehyde + NAD+ + H2O <=> Acetate + NADH + H+ (R00710, EC 1.2.1.3). Catalysed by aldehyde dehydrogenase (NAD+): Hsero_1022, Hsero_2254, Hsero_0960, betB (Hsero_1138).
  Acetaldehyde <=> Acetate. Acetaldehyde + NADP+ + H2O <=> Acetate + NADPH + H+ (R00711, EC 1.2.1.-). Catalysed by aldehyde dehydrogenase: exaC (Hsero_1896).
  Ethanol <=> Acetaldehyde. Ethanol + NADP+ <=> Acetaldehyde + NADPH + H+ (R00746, EC 1.1.1.2). Catalysed by alcohol dehydrogenase (NADP+): adhP (Hsero_4489).
  Ethanol <=> Acetaldehyde. Ethanol + NAD+ <=> Acetaldehyde + NADH + H+ (R00754, EC 1.1.1.1). Catalysed by S-(hydroxymethyl)glutathione dehydrogenase / alcohol dehydrogenase: adhC (Hsero_2713); alcohol dehydrogenase, propanol-preferring: adhA (Hsero_0964).
  D-Glucose 1-phosphate <=> alpha-D-Glucose 6-phosphate (R00959, EC 5.4.2.2). Catalysed by phosphoglucomutase: pgm (Hsero_2663); phosphomannomutase / phosphoglucomutase: cpsG (Hsero_0472).
  Ethanol => Acetaldehyde. Ethanol + Ubiquinone <=> Acetaldehyde + Ubiquinol (R09479, EC 1.1.5.5). Catalysed by alcohol dehydrogenase (quinone), cytochrome c subunit: Hsero_3341, Hsero_4480.

[Modules complete in this genome]
  Glycolysis, core module involving three-carbon compounds (M00002)
  Gluconeogenesis, oxaloacetate => fructose-6P (M00003)
  Pyruvate oxidation, pyruvate => acetyl-CoA (M00307)
